# Thyroid hormone synthesis - Bos taurus (cow)
KEGG pathway bta04918
Organism: Bos taurus (cow) (Eukaryotes > Animals > Mammals > Artiodactyla)
Projected from a reference pathway through KEGG orthologs, so not all of it need apply to this organism.
Class: Organismal Systems > Endocrine system

Thyroid hormones triiodothyronine (T3) and thyroxine (T4) are essential for normal development, growth and metabolic homeostasis in all vertebrates, and synthesized in the thyroid gland. The functional unit of the thyroid gland is the follicle, delimited by a monolayer of thyrocytes. Polarized thyrocytes surround the follicular lumen; with their basal and apical surfaces facing the bloodstream and the lumen, respectively. To synthesize thyroid hormones, thyrocytes take up iodide at their basal side and concentrate it into the lumen. They also secrete in this lumen the specialized protein thyroglobulin (TG) which serves as a store for the hormones. In the follicular lumen oxidation of iodine, iodination of tyrosines (MIT, 3-monoiodotyrosine; DIT, 3,5-diiodotyrosine) and coupling of iodotyrosines takes place on tyrosine residues in TG, resulting in T3 and T4 synthesis. Iodinated TG is resorbed through the apical membrane and degraded to form T3/T4 in lysosomes; the T3/T4 is then secreted through the basal membrane.

[Interactions and regulation (reference wiring, genes placed by orthology)]
- TSHB/CGA activates TSHR.
- TSHR activates GNAS and GNAQ.
- GNAQ activates PLCB4 group (PLCB4, PLCB1, PLCB2, PLCB3).
- PLCB4 group activates Diacylglycerol and D-myo-Inositol 1,4,5-trisphosphate.
- D-myo-Inositol 1,4,5-trisphosphate activates ITPR1/ITPR2/ITPR3.
- Diacylglycerol activates PRKCA/PRKCB/PRKCG.
- PRKCA/PRKCB/PRKCG activates PAX8 and CREB1 group (CREB1, ATF2, ATF4, CREB3, CREB3L3, CREB3L1, CREB3L4, CREB3L2, CREB5, ATF6B).
- CREB1 group induces expression of TG.
- PAX8 induces expression of TG.
- GNAS activates ADCY1 group (ADCY1, ADCY2, ADCY3, ADCY4, ADCY5, ADCY6, ADCY7, ADCY8, ADCY9).
- ADCY1 group activates 3',5'-Cyclic AMP.
- 3',5'-Cyclic AMP activates PRKACA/PRKACB/PRKX.
- PRKACA/PRKACB/PRKX activates PAX8 and CREB1 group.
- ASGR1/ASGR2 binds TG.
- DUOXA2 activates DUOX1/DUOX2.
- 3-Iodo-L-tyrosine binds TG.
- 3,5-Diiodo-L-tyrosine binds TG.
- Triiodothyronine binds TG.
- Thyroxine binds TG.
- LRP2 binds TG.

[Genes]
- GSR (506406): glutathione reductase, mitochondrial [K00383; EC 1.8.1.7]
- 784358: LOW QUALITY PROTEIN: glutathione reductase-like [K00383; EC 1.8.1.7]
- TPO (525013): LOW QUALITY PROTEIN: thyroid peroxidase [K00431; EC 1.11.1.8]
- GPX5 (112441537): LOW QUALITY PROTEIN: epididymal secretory glutathione peroxidase-like [K00432; EC 1.11.1.9]
- GPX1 (281209): glutathione peroxidase 1 [K00432; EC 1.11.1.9]
- GPX3 (281210): glutathione peroxidase 3 precursor [K00432; EC 1.11.1.9]
- GPX8 (511575): probable glutathione peroxidase 8 [K00432; EC 1.11.1.9]
- GPX6 (519280): glutathione peroxidase 6 precursor [K00432; EC 1.11.1.9]
- GPX7 (523311): glutathione peroxidase 7 precursor [K00432; EC 1.11.1.9]
- GPX5 (525988): epididymal secretory glutathione peroxidase precursor [K00432; EC 1.11.1.9]
- GPX2 (533088): glutathione peroxidase 2 [K00432; EC 1.11.1.9]
- FXYD2 (281773): sodium/potassium-transporting ATPase subunit gamma [K01538]
- ATP1A1 (282144): sodium/potassium-transporting ATPase subunit alpha-1 [K01539; EC 7.2.2.13]
- ATP1A3 (282598): sodium/potassium-transporting ATPase subunit alpha-3 isoform X1 [K01539; EC 7.2.2.13]
- ATP1A2 (515161): sodium/potassium-transporting ATPase subunit alpha-2 [K01539; EC 7.2.2.13]
- ATP1A4 (537960): sodium/potassium-transporting ATPase subunit alpha-4 [K01539; EC 7.2.2.13]
- ATP1B2 (282562): sodium/potassium-transporting ATPase subunit beta-2 [K01540]
- ATP1B4 (510026): protein ATP1B4 [K01540]
- ATP1B1 (519758): sodium/potassium-transporting ATPase subunit beta-1 [K01540]
- ATP1B3 (532844): sodium/potassium-transporting ATPase subunit beta-3 [K01540]
- PRKCA (282001): protein kinase C alpha type [K02677; EC 2.7.11.13]
- TSHR (281553): thyrotropin receptor precursor [K04249]
- PRKACA (282322): cAMP-dependent protein kinase catalytic subunit alpha [K04345; EC 2.7.11.11]
- PRKACB (282323): cAMP-dependent protein kinase catalytic subunit beta [K04345; EC 2.7.11.11]
- PRKX (505773): protein kinase, X-linked [K04345; EC 2.7.11.11]
- ATF4 (509107): cyclic AMP-dependent transcription factor ATF-4 [K04374]
- ATF2 (509827): cyclic AMP-dependent transcription factor ATF-2 [K04450]
- GNAS (281793): SCG6 (secretogranin VI) isoform SCG6 precursor [K04632]
- GNAQ (536654): guanine nucleotide-binding protein G(q) subunit alpha [K04634]
- ITPR1 (317697): inositol 1,4,5-trisphosphate receptor type 1 [K04958]
- ITPR2 (281878): inositol 1,4,5-trisphosphate receptor type 2 [K04959]
- ITPR3 (281879): inositol 1,4,5-trisphosphate receptor type 3 [K04960]
- TSHB (281552): thyrotropin subunit beta precursor [K05251]
- PLCB4 (281985): 1-phosphatidylinositol 4,5-bisphosphate phosphodiesterase beta-4 [K05858; EC 3.1.4.11]
- PLCB1 (287026): 1-phosphatidylinositol 4,5-bisphosphate phosphodiesterase beta-1 [K05858; EC 3.1.4.11]
- PLCB2 (508888): 1-phosphatidylinositol 4,5-bisphosphate phosphodiesterase beta-2 [K05858; EC 3.1.4.11]
- PLCB3 (515669): 1-phosphatidylinositol 4,5-bisphosphate phosphodiesterase beta-3 [K05858; EC 3.1.4.11]
- CREB1 (281713): cyclic AMP-responsive element-binding protein 1 [K05870]
- LRP2 (100337021): low-density lipoprotein receptor-related protein 2 [K06233]
- ADCY1 (281601): adenylate cyclase type 1 [K08041; EC 4.6.1.1]
- ADCY2 (510708): adenylate cyclase type 2 [K08042; EC 4.6.1.1]
- ADCY3 (535603): adenylate cyclase type 3 [K08043; EC 4.6.1.1]
- ADCY4 (788151): adenylate cyclase type 4 [K08044; EC 4.6.1.1]
- ADCY5 (505740): adenylate cyclase type 5 [K08045; EC 4.6.1.1]
- ADCY6 (509936): adenylate cyclase type 6 [K08046; EC 4.6.1.1]
- ADCY7 (281603): adenylate cyclase type 7 [K08047; EC 4.6.1.1]
- ADCY8 (535017): adenylate cyclase type 8 [K08048; EC 4.6.1.1]
- ADCY9 (525482): adenylate cyclase type 9 [K08049; EC 4.6.1.1]
- CANX (407129): calnexin precursor [K08054]
- CGA (280749): glycoprotein hormones alpha chain precursor [K08522]
- CREB5 (534129): cyclic AMP-responsive element-binding protein 5 [K09047]
- CREB3 (281715): cyclic AMP-responsive element-binding protein 3 [K09048]
- CREB3L3 (513010): cyclic AMP-responsive element-binding protein 3-like protein 3 [K09048]
- CREB3L1 (513105): cyclic AMP-responsive element-binding protein 3-like protein 1 [K09048]
- CREB3L4 (529566): cyclic AMP-responsive element-binding protein 3-like protein 4 isoform X5 [K09048]
- CREB3L2 (785086): cyclic AMP-responsive element-binding protein 3-like protein 2 [K09048]
- ATF6B (513928): cyclic AMP-dependent transcription factor ATF-6 beta [K09049]
- PAX8 (534661): paired box protein Pax-8 isoform X2 [K09293]
- NKX2-1 (613713): homeobox protein Nkx-2.1 [K09342]
- FOXE1 (616734): forkhead box protein E1 [K09398]
- FOXE3 (787258): forkhead box protein E3 [K09398]
- HSP90B1 (282646): endoplasmin precursor [K09487]
- HSPA5 (415113): endoplasmic reticulum chaperone BiP precursor [K09490; EC 5.6.1.10]
- PDIA4 (415110): protein disulfide-isomerase A4 precursor [K09582; EC 5.3.4.1]
- ASGR1 (509121): asialoglycoprotein receptor 1 [K10063]
- ASGR2 (531519): asialoglycoprotein receptor 2 [K10064]
- TG (280706): thyroglobulin [K10809]
- DUOX1 (510409): dual oxidase 1 precursor [K13411; EC 1.6.3.1, 1.11.1.-]
- DUOX2 (785698): dual oxidase 2 isoform X2 [K13411; EC 1.6.3.1, 1.11.1.-]
- SLC5A5 (505310): sodium/iodide cotransporter [K14385]
- SLC26A4 (530241): pendrin [K14702]
- ALB (280717): albumin precursor [K16141]
- IYD (534110): iodotyrosine deiodinase 1 precursor [K17231; EC 1.21.1.1]
- DUOXA2 (514414): dual oxidase maturation factor 2 isoform X1 [K17232]
- PRKCB (282325): protein kinase C beta type [K19662; EC 2.7.11.13]
- PRKCG (282002): protein kinase C gamma type [K19663; EC 2.7.11.13]
- TTR (280948): transthyretin precursor [K20731]
- SERPINA7 (282518): thyroxine-binding globulin precursor [K20734]
